Chlorella Ohadii GEM (fayazsoleymani/c_ohadii_GEM): formaldehyde assimilation III (dihydroxyacetone cycle)
Organism: Chlorella ohadii
12 reactions and 22 genes.

1. glyceraldehyde-3-phosphate dehydrogenase;NAD-dependent glyceraldehyde-3-phosphate dehydrogenase;glyceraldehyde 3-phosphate dehydrogenase;NAD+-dependent glyceraldehyde-3-phosphate dehydrogenase, EC 1.2.1.12
   NAD+ + phosphate + D-glyceraldehyde 3-phosphate → 3-phospho-D-glyceroyl phosphate + NADH + H+  (cytoplasm)
   Genes: KAI7835402.1 or KAI7839438.1 or KAI7837751.1 or KAI7835403.1
   KEGG R01061

2. phosphoglycerate kinase;3-phosphoglycerate kinase, EC 2.7.2.3
   ATP + 3-phospho-D-glycerate → 3-phospho-D-glyceroyl phosphate + ADP  (chloroplast)
   Genes: KAI7844575.1 or KAI7841103.1
   KEGG R01512

3. triosephosphate isomerase;D-glyceraldehyde-3-phosphate aldose-ketose-isomerase;triose phosphate isomerase;triose-phosphate isomerase_cytoplasm
   D-glyceraldehyde 3-phosphate → glycerone phosphate  (cytoplasm)
   Genes: KAI7844483.1 or KAI7844482.1

4. triosephosphate isomerase;D-glyceraldehyde-3-phosphate aldose-ketose-isomerase;triose phosphate isomerase;triose-phosphate isomerase_mitochondrion
   D-glyceraldehyde 3-phosphate → glycerone phosphate  (mitochondrion)
   Genes: KAI7837786.1

5. sedoheptulose-7-phosphate:D-glyceraldehyde-3-phosphate glycoaldehyde transferase;transketolase, EC 2.2.1.1
   D-SEDOHEPTULOSE-7-P + D-glyceraldehyde 3-phosphate → RIBOSE-5P + D-xylulose 5-phosphate  (chloroplast)
   Genes: KAI7835555.1
   KEGG R01641

6. dihydroxyacetone synthase, EC 2.2.1.3
   D-xylulose 5-phosphate + formaldehyde → D-glyceraldehyde 3-phosphate + dihydroxyacetone  (chloroplast)
   Genes: KAI7835555.1
   KEGG R01440

7. triosephosphate isomerase;D-glyceraldehyde-3-phosphate aldose-ketose-isomerase;triose phosphate isomerase;triose-phosphate isomerase
   D-glyceraldehyde 3-phosphate → glycerone phosphate  (chloroplast)
   Genes: KAI7837786.1 or KAI7844482.1 or KAI7844483.1

8. fructose-1,6-bisphosphate aldolase;D-fructose-1,6-bisphosphate D-glyceraldehyde-3-phosphate-lyase (glycerone-phosphate-forming);fructose bisphosphate aldolase;fructose-bisphosphate aldolase;D-fructose 1,6-bisphosphate aldolase, EC 4.1.2.13
   D-glyceraldehyde 3-phosphate + glycerone phosphate → beta-D-fructose 1,6-bisphosphate  (chloroplast)
   Genes: KAI7840511.1 or KAI7838013.1 or KAI7844816.1 or KAI7838012.1 or KAI7840764.1
   KEGG R01068

9. fructose-1,6-bisphosphatase;fructose 1,6-bisphosphatase;fructose-1,6-biphosphate phosphatase, EC 3.1.3.11
   beta-D-fructose 1,6-bisphosphate + H2O → phosphate + beta-D-fructofuranose 6-phosphate  (chloroplast)
   Genes: KAI7838948.1 or (KAI7839213.1 and KAI7842573.1) or KAI7841302.1
   KEGG R00762

10. D-fructose 6-phosphate:D-glyceraldehyde-3-phosphate glycolaldehydetransferase;transketolase, EC 2.2.1.1
   D-glyceraldehyde 3-phosphate + beta-D-fructofuranose 6-phosphate → D-xylulose 5-phosphate + D-erythrose 4-phosphate  (chloroplast)
   Genes: KAI7835555.1
   KEGG R01830

11. ribulose-phosphate 3-epimerase;ribulose phosphate 3-epimerase;pentose-5-phosphate 3-epimerase, EC 5.1.3.1
   D-xylulose 5-phosphate → D-ribulose 5-phosphate  (chloroplast)
   Genes: KAI7843112.1 and KAI7845266.1
   KEGG R01529

12. ribose-5-phosphate isomerase A;ribose 5-phosphate isomerase, EC 5.3.1.6
   D-ribulose 5-phosphate → RIBOSE-5P  (chloroplast)
   Genes: KAI7841747.1
   KEGG R01056